Organism: Fragaria vesca subsp. Vesca
Source: Fvesca_vescaCyc enzyme list, placed on PMN pathways by enzyme name (computationally predicted pathway/genome database)

Reactions in order:
1. GTP + 2 hydroxyl radical => 8-oxo-GTP + H2O (spontaneous)
2. 8-oxo-GTP + H2O => H+ + 8-oxo-GMP + diphosphate (EC 3.6.1.55)
   no enzyme is linked to this step in the database
3. dGTP + 2 hydroxyl radical => 8-oxo-dGTP + H2O (spontaneous)
4. 8-oxo-dGTP + H2O => H+ + 8-oxo-dGMP + diphosphate (EC 3.6.1.55)
   enzyme: 8-oxo-dGTP diphosphatase, encoded by FvH4_1g25050

Genes (1): FvH4_1g25050

The pathway described above is: oxidized GTP and dGTP detoxification

Identifier: PWY-6502
Synonyms: oxidized GTP and dGTP detoxification I; oxidized guanosine triphosphate and deoxyguanosine triphosphate detoxification I; 8-oxo-7,8-dihydro-guanosine-triphosphate and 8-oxo-7,8-dihydro-deoxyguanosine-triphosphate I
Pathway class: Metabolic Clusters; 8-oxo-GTP and 8-oxo-dGTP Detoxification
Evidence in the reference record: experimental

Summary (from the reference record of this pathway):
General background Maintenance of genomic and transcriptomic integrity is a vital goal of all organisms. Cells are often subjected to reactive oxygen species (ROS), such as hydroxyl radical, that can arise from due to oxidative stress, ionizing radiation, and certain aspects of normal cellular metabolism. These ROS can modify nucletide bases and cause problems during DNA replication and RNA transcription. This damage can occur on free nucleotides or in the context of DNA or RNA macromolecules. Organisms have evolved several strategies for trying to combat the damage that can be caused by oxidative stress, including this pathway that is involved in eliminating a source of potentially mutagenic nucleotides before they can be used for DNA replication or mRNA transcription. Oxidation of the free GTP and dGTP can occur spontaneously in cells when a hydroxyl radical attacks the C8 position of the purine base guanine [PMID 16863995]. If the 8-oxo-7,8-dihydro-2'-dGTP is incorporated into DNA, it can mispair with a C or an A and lead to G:C ->T:A or A:T -> C:G transversions respectively, although the A:T to C:G transversion seems to be more common in vivo ([PMID 1309939]). Similarly, an 8-oxo-7,8-dihydro-2'-GTP can be incorrectly incorporated opposite an adenosine residue during RNA transcription [PMID 17804481]. To prevent these errors, a Nudix hydrolase acts to remove a pyrophophate group from the oxidized nucelotides, thus, rendering them incompetent for incorporation into DNA or RNA. It is important to note that there is evidence from humans that 8-oxo-7,8-dihydro-2'-dGMP cannot be re-phosphorylated by the guanylate kinase enzyme [PMID 7819228]. Oxidized (d)GTP appears to be a potentially major source of genetic lesions. Both mutant E.coli and eukaryotes show marked increases in DNA and RNA errors when this pathway is blocked. And the errors caused by the failure of this pathway may be linked to cancer and other DNA-damage related diseases [PMID 1309939, 17804481]. About this pathway The ROS-induced steps shown in this pathway occur spontaneously. The subsequent de-toxification of the damaged free nucleotides is carried out by the members of the Nudix family of hydrolases. MutT from E.coli was the first characterized protein shown to have this protective pyrophosphatase activity [PMID 9311918]. Homologs of this protein have been functionally characterized in species as distantly related as humans [PMID 1332067], the yeast S. cerevisiae [PMID 15475388], and Arabidopsis plants [PMID 15878881, 17804481] suggesting that this is a widely conserved pathway for preventing genomic and transcriptomic errors in the presence of ROS. In humans, 8-oxo-dGMP is further degraded to 8-oxo-deoxyguanosine which can exit through the cell membrane, and end up in the urine where it is used as a diagnostic measurement of oxidative stress [PMID 7819228]. It is unclear what downstream steps are used to remove or recycle 8-oxo-GMP or 8-oxo-dGMP in other organisms.
